# A6J6X4
Organism: Rattus norvegicus (translated from human by orthology)
Identifier: A6J6X4

Regulation collected from pathway and interaction resources:
A6J4J4 acts on A6J6X4 [SPIKE; PMID 17525332]